One subsystem of Path2Models BMID000000141272, a genome-scale metabolic model of Nitrosopumilus maritimus (strain SCM1): 2 reactions and 2 genes.
The model assigns no subsystems; reactions are grouped by the KEGG pathway of their KEGG reaction, so a group may be only a fragment of its pathway. Arrows are two-way because the pipeline did not curate directions.

reaction | equation | compartment | EC | gene rule | PMID
D-Ribulose-5-phosphate 3-epimerase | D-xylulose 5-phosphate(2-) ⇌ D-ribulose 5-phosphate(2-) | intracellular | 5.1.3.1 | MetaCyc_GI3J_312_MONOMER | -
UDP-glucose:NAD+ 6-oxidoreductase | H2O + UDP-D-glucose(2-) + 2 NAD(+) ⇌ 3 H(+) + 2 NADH(2-) + UDP-alpha-D-glucuronate(3-) | intracellular | 1.1.1.22 | MetaCyc_GI3J_93_MONOMER | -

Subsystem: Pentose and glucuronate interconversions